Sphingolipid metabolism - Xylanimonas allomyrinae
KEGG pathway xyl00600
Organism: Xylanimonas allomyrinae (Prokaryotes > Bacteria > Actinomycetota > Xylanimonas)
Projected from a reference pathway through KEGG orthologs, so not all of it need apply to this organism.
Only part of this genome's gene assignments is listed here.
Class: Metabolism > Lipid metabolism

Reactions
* Digalactosylceramide => Galactosylceramide. Digalactosylceramide + H2O <=> Galactosylceramide + D-Galactose (R04019, EC 3.2.1.22). Catalysed by alpha-galactosidase: ET495_14230.
* Lactosylceramide => Glucosylceramide. Lactosylceramide + H2O <=> Glucosylceramide + D-Galactose (R03355, EC 3.2.1.23). Catalysed by beta-galactosidase: ET495_16745.
* Gangliotriaosylceramide-II3 sulfate => Lactosylceramide sulfate. Gangliotriaosylceramide-II3 sulfate + H2O <=> Lactosylceramide sulfate + N-Acetyl-D-galactosamine (R12963, EC 3.2.1.52). Catalysed by hexosaminidase: ET495_01430, ET495_17115.
* Globoside => alpha-D-Galactosyl-(1->4)-beta-D-galactosyl-(1->4)-beta-D-glucosyl-(1<->1)-ceramide. alpha-D-Galactosyl-(1->4)-beta-D-galactosyl-(1->4)-beta-D-glucosyl-(1<->1)-ceramide + N-Acetyl-D-galactosamine <=> Globoside + H2O (R04184, EC 3.2.1.52). Catalysed by hexosaminidase: ET495_01430, ET495_17115.
* alpha-D-Galactosyl-(1->4)-beta-D-galactosyl-(1->4)-beta-D-glucosyl-(1<->1)-ceramide => Lactosylceramide. alpha-D-Galactosyl-(1->4)-beta-D-galactosyl-(1->4)-beta-D-glucosyl-(1<->1)-ceramide + H2O <=> D-Galactose + Lactosylceramide (R03618, EC 3.2.1.22). Catalysed by alpha-galactosidase: ET495_14230.
* N-Acetyl-D-galactosaminyl-(N-acetylneuraminyl)-D-galactosyl-D-glucosylceramide => GM3. N-Acetyl-D-galactosaminyl-(N-acetylneuraminyl)-D-galactosyl-D-glucosylceramide + H2O <=> GM3 + N-Acetyl-D-galactosamine (R04586, EC 3.2.1.52). Catalysed by hexosaminidase: ET495_01430, ET495_17115.
* GA2 => Lactosylceramide. GA2 + H2O <=> Lactosylceramide + N-Acetyl-D-galactosamine (R03492, EC 3.2.1.52). Catalysed by hexosaminidase: ET495_01430, ET495_17115.
